MapMan bin: Protein homeostasis > ubiquitin-proteasome system > ubiquitin-fold protein conjugation > Cullin-based ubiquitylation complexes > CUL3-BTB E3 ubiquitin ligase complexes > BTB/POZ substrate adaptor activities > substrate adaptor (SETH6)
Species: Daucus carota
Database: MapMan bin assignment (PLAZA 5.0)
Identifier: 19.2.2.8.2.2.11
Parent bin: Protein homeostasis > ubiquitin-proteasome system > ubiquitin-fold protein conjugation > Cullin-based ubiquitylation complexes > CUL3-BTB E3 ubiquitin ligase complexes > BTB/POZ substrate adaptor activities

Genes assigned to this bin (2):
- DCAR_002799
- DCAR_018349
